Organism: Thiohalomonas denitrificans. Proteins placed by automatic annotation (unreviewed entries).

Sub-pathway: chorismate from D-erythrose 4-phosphate and phosphoenolpyruvate
Step 2 of 7: 3-dehydroquinate synthase (EC 4.2.3.4). Genes: aroB (SAMN03097708_02930, A0A1G5QWK7)
  7-phospho-2-dehydro-3-deoxy-D-arabino-heptonate = 3-dehydroquinate + phosphate [RHEA:21968]
Step 3 of 7: 3-dehydroquinate dehydratase (EC 4.2.1.10). Genes: aroQ (SAMN03097708_00648, A0A1G5PQT8)
  3-dehydroquinate = 3-dehydroshikimate + H2O [RHEA:21096]
Step 4 of 7: shikimate dehydrogenase (NADP(+)) (EC 1.1.1.25). Genes: aroE (SAMN03097708_02605, A0A1G5QST9)
  shikimate + NADP(+) = 3-dehydroshikimate + NADPH + H(+) [RHEA:17737]
Step 5 of 7: shikimate kinase (EC 2.7.1.71). Genes: aroK (SAMN03097708_02929, A0A1G5QXA3)
  shikimate + ATP = 3-phosphoshikimate + ADP + H(+) [RHEA:13121]
Step 6 of 7: 3-phosphoshikimate 1-carboxyvinyltransferase (EC 2.5.1.19). Genes: aroA (SAMN03097708_00089, A0A1G5PIH6)
  3-phosphoshikimate + phosphoenolpyruvate = 5-O-(1-carboxyvinyl)-3-phosphoshikimate + phosphate [RHEA:21256]
Step 7 of 7: chorismate synthase (EC 4.2.3.5). Genes: aroC (SAMN03097708_01350, A0A1G5Q3Y8)
  5-O-(1-carboxyvinyl)-3-phosphoshikimate = chorismate + phosphate [RHEA:21020]

Pathway: chorismate biosynthesis (metabolic intermediate biosynthesis) in Thiohalomonas denitrificans.
